Pentose phosphate pathway in Gracilibacillus thailandensis

Class: Carbohydrate degradation. Proteins placed by automatic annotation (unreviewed entries).

Sub-pathway: D-ribulose 5-phosphate from D-glucose 6-phosphate (oxidative stage)
Step 1 of 3: glucose-6-phosphate dehydrogenase (NADP(+)) (EC 1.1.1.49); glucose-6-phosphate dehydrogenase [NAD(P)(+)] (EC 1.1.1.363). Genes: zwf (GH885_10810, A0A6N7R0Z5)
  D-glucose 6-phosphate + NADP(+) = 6-phospho-D-glucono-1,5-lactone + NADPH + H(+) [RHEA:15841]
Step 3 of 3: phosphogluconate dehydrogenase (NADP(+)-dependent, decarboxylating) (EC 1.1.1.44). Genes: gndA (GH885_10830, A0A6N7R0R7)
  6-phospho-D-gluconate + NADP(+) = D-ribulose 5-phosphate + CO2 + NADPH [RHEA:10116]
